A KEGG organism pathway
Organism: Gimesia alba (Prokaryotes > Bacteria > Planctomycetota > Gimesia)
Projected from a reference pathway through KEGG orthologs, so not all of it need apply to this organism.
Only part of this genome's gene assignments is listed here.

## Reactions
* Oxaloacetate + Propanoyl-CoA <=> 2-Methylcitrate. 2-Methylcitrate + CoA <=> Propanoyl-CoA + Oxaloacetate + H2O (R00931, EC 2.3.3.5). Catalysed by 2-methylcitrate synthase: citZ_1 (Pan241w_47040).
* (Z)-But-2-ene-1,2,3-tricarboxylate <=> (2S,3R)-3-Hydroxybutane-1,2,3-tricarboxylate. (2S,3R)-3-Hydroxybutane-1,2,3-tricarboxylate <=> (Z)-But-2-ene-1,2,3-tricarboxylate + H2O (R04425, EC 4.2.1.99). Catalysed by aconitate hydratase A / 2-methylisocitrate dehydratase: acn (Pan241w_13210).
* Propanoyl-CoA <=> Propionyladenylate. Propionyladenylate + CoA <=> AMP + Propanoyl-CoA (R00926, EC 6.2.1.1). Catalysed by acetyl-CoA synthetase: acsA (Pan241w_01610).
* Propionyladenylate <=> Propanoate. ATP + Propanoate <=> Diphosphate + Propionyladenylate (R01354, EC 6.2.1.1). Catalysed by acetyl-CoA synthetase: acsA.
* Propanoyl phosphate <=> Propanoyl-CoA. Propanoyl-CoA + Orthophosphate <=> Propanoyl phosphate + CoA (R00921, EC 2.3.1.8). Catalysed by putative phosphotransacetylase: pduL (Pan241w_50030).
* Enzyme N6-(dihydrolipoyl)lysine => Enzyme N6-(lipoyl)lysine. Enzyme N6-(dihydrolipoyl)lysine + NAD+ <=> Enzyme N6-(lipoyl)lysine + NADH + H+ (R07618, EC 1.8.1.4). Catalysed by dihydrolipoyl dehydrogenase: lpdA (Pan241w_35300), lpd (Pan241w_44620).
* Propanoate <=> Propanoyl phosphate. ATP + Propanoate <=> ADP + Propanoyl phosphate (R01353, EC 2.7.2.1). Catalysed by acetate kinase: ackA (Pan241w_50060).
* Propenoyl-CoA => Propanoyl-CoA. Propanoyl-CoA + NADP+ <=> Propenoyl-CoA + NADPH + H+ (R00919, EC 1.3.1.-). Catalysed by acrylyl-CoA reductase (NADPH): acuI (Pan241w_06470).
* Acetyl-CoA => Malonyl-CoA. ATP + Acetyl-CoA + HCO3- <=> ADP + Orthophosphate + Malonyl-CoA (R00742, EC 6.4.1.2). Catalysed by acetyl-CoA carboxylase, biotin carboxylase subunit: accC (Pan241w_03490); acetyl-CoA carboxylase carboxyl transferase subunit beta: accD (Pan241w_25690); acetyl-CoA carboxylase biotin carboxyl carrier protein: accB (Pan241w_03480).
* (S)-Methylmalonyl-CoA => Propanoyl-CoA. (S)-Methylmalonyl-CoA <=> Propanoyl-CoA + CO2 (R00923, EC 4.1.1.-). Catalysed by methylmalonyl-CoA decarboxylase: scpB_2 (Pan241w_26970).
* Succinate <=> Succinyl-CoA. ATP + Succinate + CoA <=> ADP + Orthophosphate + Succinyl-CoA (R00405, EC 6.2.1.5). Catalysed by succinyl-CoA synthetase alpha subunit: sucD_2 (Pan241w_14440); succinyl-CoA synthetase beta subunit: sucC (Pan241w_14430).
* 2-Hydroxybutanoic acid <=> 2-Oxobutanoate. 2-Hydroxybutanoic acid + NAD+ <=> 2-Oxobutanoate + NADH + H+ (R01000, EC 1.1.1.27). Catalysed by L-lactate dehydrogenase: ldh (Pan241w_50140).

The pathway described above: Propanoate metabolism - Gimesia alba
KEGG pathway gaz00640
Class: Metabolism > Carbohydrate metabolism
